Pathway: Amino sugar and nucleotide sugar metabolism - Caldisericum exile
KEGG pathway cex00520
Organism: Caldisericum exile (Prokaryotes > Bacteria > Caldisericota > Caldisericum)
Genes are placed on KEGG's reference pathway by orthology. The organism may not use every step.
Class: Metabolism > Glycan biosynthesis and metabolism

UDP-MurNAc biosynthesis, Fru-6P => UDP-MurNAc (module M00995, complete in this genome):
Step 1: D-Fructose 6-phosphate => D-Glucosamine 6-phosphate. L-Glutamine + D-Fructose 6-phosphate <=> L-Glutamate + D-Glucosamine 6-phosphate (R00768, EC 2.6.1.16). Catalysed by glutamine---fructose-6-phosphate transaminase (isomerizing): CSE_03040, glmS (CSE_05780).
Step 2: D-Glucosamine 6-phosphate <=> alpha-D-Glucosamine 1-phosphate. alpha-D-Glucosamine 1-phosphate <=> D-Glucosamine 6-phosphate (R02060, EC 5.4.2.10). Catalysed by phosphoglucosamine mutase: glmM (CSE_05790).
Step 3: alpha-D-Glucosamine 1-phosphate => N-Acetyl-alpha-D-glucosamine 1-phosphate. Acetyl-CoA + alpha-D-Glucosamine 1-phosphate <=> CoA + N-Acetyl-alpha-D-glucosamine 1-phosphate (R05332, EC 2.3.1.157). Catalysed by bifunctional UDP-N-acetylglucosamine pyrophosphorylase / glucosamine-1-phosphate N-acetyltransferase: glmU (CSE_04810).
Step 4: N-Acetyl-alpha-D-glucosamine 1-phosphate => UDP-N-acetyl-alpha-D-glucosamine. UTP + N-Acetyl-alpha-D-glucosamine 1-phosphate <=> Diphosphate + UDP-N-acetyl-alpha-D-glucosamine (R00416, EC 2.7.7.23). Catalysed by bifunctional UDP-N-acetylglucosamine pyrophosphorylase / glucosamine-1-phosphate N-acetyltransferase: glmU.
Step 5: UDP-N-acetyl-alpha-D-glucosamine => UDP-N-acetyl-3-(1-carboxyvinyl)-D-glucosamine. Phosphoenolpyruvate + UDP-N-acetyl-alpha-D-glucosamine <=> UDP-N-acetyl-3-(1-carboxyvinyl)-D-glucosamine + Orthophosphate (R00660, EC 2.5.1.7). Catalysed by UDP-N-acetylglucosamine 1-carboxyvinyltransferase: murA (CSE_07490).
Step 6: UDP-N-acetyl-3-(1-carboxyvinyl)-D-glucosamine => UDP-N-acetylmuramate. UDP-N-acetylmuramate + NAD+ <=> UDP-N-acetyl-3-(1-carboxyvinyl)-D-glucosamine + NADH + H+ (R03191, EC 1.3.1.98). Catalysed by UDP-N-acetylmuramate dehydrogenase: murB (CSE_11790). Alternatively: UDP-N-acetylmuramate + NADP+ <=> UDP-N-acetyl-3-(1-carboxyvinyl)-D-glucosamine + NADPH + H+ (R03192, EC 1.3.1.98). Catalysed by UDP-N-acetylmuramate dehydrogenase: murB.

UDP-Glc biosynthesis, Glc => UDP-Glc (module M00549, partly present):
Step 1: alpha-D-Glucose => alpha-D-Glucose 6-phosphate. ATP + alpha-D-Glucose <=> ADP + alpha-D-Glucose 6-phosphate (R01786, EC 2.7.1.2). Catalysed by glucokinase: glk (CSE_10060).
Step 2: alpha-D-Glucose 6-phosphate <=> D-Glucose 1-phosphate. Reaction R00959. No gene is listed for this step.
Step 3: D-Glucose 1-phosphate <=> UDP-glucose. UTP + D-Glucose 1-phosphate <=> Diphosphate + UDP-glucose (R00289, EC 2.7.7.9). Catalysed by UTP--glucose-1-phosphate uridylyltransferase: galU (CSE_05480).

Further reactions:
  1,6-Anhydro-N-acetyl-beta-muramate => N-Acetylmuramic acid 6-phosphate. ATP + 1,6-Anhydro-N-acetyl-beta-muramate + H2O <=> ADP + N-Acetylmuramic acid 6-phosphate (R12755, EC 2.7.1.170). Catalysed by anhydro-N-acetylmuramic acid kinase: anmK (CSE_03030).
  alpha-D-Galactose 1-phosphate <=> UDP-alpha-D-galactose. UDP-glucose + alpha-D-Galactose 1-phosphate <=> D-Glucose 1-phosphate + UDP-alpha-D-galactose (R00955, EC 2.7.7.12). Catalysed by UDPglucose--hexose-1-phosphate uridylyltransferase: galT (CSE_09080).
  UDP-glucose <=> UDP-alpha-D-galactose (R00291, EC 5.1.3.2). Catalysed by UDP-glucose 4-epimerase: galE (CSE_15250).
  UDP-N-acetyl-alpha-D-glucosamine <=> UDP-N-acetyl-D-mannosamine (R00420, EC 5.1.3.14). Catalysed by UDP-N-acetylglucosamine 2-epimerase (non-hydrolysing): wecB (CSE_07500).
  N-Acetyl-D-glucosamine 6-phosphate => D-Glucosamine 6-phosphate. N-Acetyl-D-glucosamine 6-phosphate + H2O <=> D-Glucosamine 6-phosphate + Acetate (R02059, EC 3.5.1.25). Catalysed by N-acetylglucosamine-6-phosphate deacetylase: nagA (CSE_03050).
  Chitobiose => N-Acetyl-D-glucosamine. Chitobiose + H2O <=> 2 N-Acetyl-D-glucosamine (R00022, EC 3.2.1.52). Catalysed by beta-N-acetylhexosaminidase: CSE_03010.
  N-Acetylmuramic acid 6-phosphate <=> N-Acetyl-D-glucosamine 6-phosphate. (R)-Lactate + N-Acetyl-D-glucosamine 6-phosphate <=> N-Acetylmuramic acid 6-phosphate + H2O (R08555, EC 4.2.1.126). Catalysed by N-acetylmuramic acid 6-phosphate etherase: murQ (CSE_02950).
  alpha-D-Glucose 6-phosphate <=> beta-D-Fructose 6-phosphate (R02740, EC 5.3.1.9). Catalysed by glucose-6-phosphate isomerase: pgi (CSE_09110).
  alpha-D-Glucose 6-phosphate <=> D-Fructose 6-phosphate (R13199, EC 5.3.1.9). Catalysed by glucose-6-phosphate isomerase: pgi.
  D-Glucose 1-phosphate <=> ADP-glucose. ATP + D-Glucose 1-phosphate <=> Diphosphate + ADP-glucose (R00948, EC 2.7.7.27). Catalysed by glucose-1-phosphate adenylyltransferase: glgC (CSE_10880).

Modules complete in this genome:
  UDP-GlcNAc biosynthesis, prokaryotes, Fru-6P => UDP-GlcNAc (M00909)
  UDP-MurNAc biosynthesis, Fru-6P => UDP-MurNAc (M00995)
